Riboflavin biosynthesis in Flavobacterium aquariorum

Class: Cofactor biosynthesis. Proteins placed by automatic annotation (unreviewed entries).

Sub-pathway: 2-hydroxy-3-oxobutyl phosphate from D-ribulose 5-phosphate
Step 1 of 1: 3,4-dihydroxy-2-butanone-4-phosphate synthase (EC 4.1.99.12). Genes: ribB (DOS84_18105, A0A2W7TPN0)
  D-ribulose 5-phosphate = (2S)-2-hydroxy-3-oxobutyl phosphate + formate + H(+) [RHEA:18457]

Sub-pathway: 5-amino-6-(D-ribitylamino)uracil from GTP
Step 2 of 4: diaminohydroxyphosphoribosylaminopyrimidine deaminase (EC 3.5.4.26); 5-amino-6-(5-phosphoribosylamino)uracil reductase (EC 1.1.1.193). Genes: ribD (DOS84_13800, A0A2W7TSB6)
  2,5-diamino-6-hydroxy-4-(5-phosphoribosylamino)-pyrimidine + H2O + H(+) = 5-amino-6-(5-phospho-D-ribosylamino)uracil + NH4(+) [RHEA:21868]
  5-amino-6-(5-phospho-D-ribitylamino)uracil + NADP(+) = 5-amino-6-(5-phospho-D-ribosylamino)uracil + NADPH + H(+) [RHEA:17845]

Sub-pathway: riboflavin from 2-hydroxy-3-oxobutyl phosphate and 5-amino-6-(D-ribitylamino)uracil
Step 1 of 2: 6,7-dimethyl-8-ribityllumazine synthase (EC 2.5.1.78). Genes: ribH (DOS84_13915, A0A2W7U6U2)
  (2S)-2-hydroxy-3-oxobutyl phosphate + 5-amino-6-(D-ribitylamino)uracil = 6,7-dimethyl-8-(1-D-ribityl)lumazine + phosphate + 2 H2O + H(+) [RHEA:26152]
